Protein translocation > endoplasmic reticulum > co-translational insertion system > accessory component Sec63
Avicennia marina, MapMan bin assignment (PLAZA 5.0)

Identifier: 23.3.1.5
Parent bin: Protein translocation > endoplasmic reticulum > co-translational insertion system

Genes assigned to this bin (3):
- MSTRG.5818
- MSTRG.8700
- MSTRG.19240
